Organism: Cenchrus purpureus
Source: MapMan bin assignment (PLAZA 5.0)

Genes assigned to this bin (7):
GWHGAORA013980, GWHGAORA035453, GWHGAORA063738, GWHGAORA058560, GWHGAORA013901, GWHGAORA020805, GWHGAORA035468

MapMan bin: Vesicle trafficking > post-Golgi trafficking > vacuolar protein sorting > storage vacuole sorting receptor (RMR)
Identifier: 22.3.3.2
Parent bin: Vesicle trafficking > post-Golgi trafficking > vacuolar protein sorting
